Pathway: Pathogenic Escherichia coli infection - Hyaena hyaena (striped hyena)
KEGG pathway hhv05130
Organism: Hyaena hyaena (striped hyena) (Eukaryotes > Animals > Mammals > Carnivora)
Projected from a reference pathway through KEGG orthologs, so not all of it need apply to this organism.
Class: Human Diseases > Infectious disease: bacterial

Interactions and regulation (reference wiring, genes placed by orthology):
  RAC1 activates the complex of WASF1/WASF2/WASF3 + ABI1 + NCKAP1L/NCKAP1 + CYFIP1/CYFIP2 + BRK1.
  CYTH3 group (CYTH3, CYTH1, CYTH4, CYTH2) activates ARF6.
  ARF6 activates ARF1/120244269 [ARF1_2].
  ARF1/120244269 [ARF1_2] activates the complex of WASF1/WASF2/WASF3 + ABI1 + NCKAP1L/NCKAP1 + CYFIP1/CYFIP2 + BRK1.
  ARHGEF1 activates RHOA/120249159 [RHOA] and CDC42/120233626 [CDC42].
  CDC42/120233626 [CDC42] indirectly activates ACTB/ACTG1.
  RHOA/120249159 [RHOA] indirectly activates ACTB/ACTG1.
  WASF1/WASF2/WASF3 activates ACTR2 group (ACTR2, ACTR3, ACTR3B, ARPC5L, ARPC4, ARPC3, ARPC1A, ARPC1B, ARPC2, 120245834 [ARPC5], 120245840 [ARPC5]).
  ACTR2 group activates ACTB/ACTG1.
  MYO1A group (MYO1A, MYO1E, MYO1B, MYO1H, MYO1G, MYO1F, MYO1D, MYO1C, MYO5B, MYO5A, MYO5C, MYO6, MYO10, MYH10, MYH11, MYH9, MYH14) binds ACTB/ACTG1.
  RAC1 activates WASF2.
  WASF2 activates ACTR2 group.
  F2 activates LPAR1 group (LPAR1, LPAR2, LPAR4, LPAR5, F2R).
  LPAR1 group activates GNA12/GNA13.
  GNA12/GNA13 activates ARHGEF1/ARHGEF11/ARHGEF12.
  ARHGEF1/ARHGEF11/ARHGEF12 activates RHOA/120249159 [RHOA].
  RHOA/120249159 [RHOA] activates ROCK1/ROCK2.
  1-Acyl-sn-glycerol 3-phosphate activates LPAR1 group.
  NHERF1 activates EZR.
  EZR indirectly activates RHOA/120249159 [RHOA].
  TUBAL3 group (TUBAL3, TUBA8, 120223012 [TUBA], 120227184 [TUBA], 120227526 [TUBA], 120227529 [TUBA], 120228924 [TUBA], 120237885 [TUBA], 120237886 [TUBA], 120238803 [TUBA], 120238829 [TUBA]) inhibits ARHGEF2.
  ARHGEF2 activates RHOA/120249159 [RHOA].
  CDC42/120233626 [CDC42] activates WASL.
  WASL activates ACTR2 group.
  TUBB6 group (TUBB6, TUBB, TUBB4B, TUBB4A, TUBB3, TUBB1, TUBB2A) inhibits ARHGEF2.
  IL1B activates IL1R1.
  IL1R1 activates the complex of MYD88 + TIRAP.
  PTPN6/PTPN11/120242567 [PTPN11] inhibits TRAF6.
  TRAF6 activates the complex of TAB1/TAB2/TAB3 + MAP3K7.
  The complex of TAB1/TAB2/TAB3 + MAP3K7 activates the complex of IKBKB + CHUK + IKBKG by phosphorylation.
  The complex of TAB1/TAB2/TAB3 + MAP3K7 indirectly activates MAPK1/MAPK3, MAPK8/MAPK10/MAPK9 and MAPK14 group (MAPK14, MAPK13, MAPK12, MAPK11).
  The complex of IKBKB + CHUK + IKBKG phosphorylates NFKBIA/NFKBIB.
  NFKBIA/NFKBIB dissociates from the complex of RELA + NFKB1.
  The complex of RELA + NFKB1 induces expression of TNF, IL1B, IL6 and CXCL8.
  MAPK8/MAPK10/MAPK9 activates FOS/JUN by phosphorylation.
  FOS/JUN induces expression of TNF, IL1B, IL6 and CXCL8.
  MAPK1/MAPK3 activates FOS/JUN by phosphorylation.
  MAPK14 group activates FOS/JUN by phosphorylation.
  NCK1/NCK2 activates WIPF2 group (WIPF2, WIPF3, WIPF1, 120230128 [WIPF], 120239060 [WIPF]).
  WIPF2 group activates WASL.
  Lipopolysaccharide activates TLR4.
  TLR4 activates the complex of MYD88 + TIRAP.
  TLR5 activates MYD88.
  MYD88 activates IRAK1/IRAK4.
  IRAK1/IRAK4 activates TRAF6.
  RPS3 activates RELA.
  TNF activates TNFRSF1A.
  TNFRSF1A activates TRADD and the complex of FADD + TRADD.
  TRADD activates TRAF2.
  TRAF2 activates RIPK1.
  RIPK1 activates the complex of TAB1/TAB2/TAB3 + MAP3K7.
  The complex of FADD + TRADD activates CASP8.
  CASP8 activates CASP3 and CASP7.
  GAPDH activates TRAF2.
  TNFSF10 activates 120233928 [TNFRSF10A_B].
  120233928 [TNFRSF10A_B] activates FADD.
  FADD activates CASP8.
  FASLG activates FAS.
  FAS activates FADD.
  TMBIM6 inhibits BAK1 and BAX.
  BAX indirectly activates 120221184 [CYC] group (120221184 [CYC], 120221556 [CYC], 120224242 [CYC], 120230330 [CYC], 120231297 [CYC], 120232774 [CYC], 120233433 [CYC], 120236951 [CYC], 120247050 [CYC]).
  120221184 [CYC] group activates CASP9.
  CASP9 activates CASP3 and CASP7.
  BAK1 indirectly activates 120221184 [CYC] group.
  120230934 [ABCF2] indirectly inhibits CASP9.
  NAIP activates NLRP4.
  NLRP4 activates 120242234 [PYCARD].
  NLRP3 activates 120242234 [PYCARD].
  Lipopolysaccharide activates 120246763 [CASP4].

Genes:
  GAPDH (120221149): glyceraldehyde-3-phosphate dehydrogenase [K00134; EC 1.2.1.12]
  F2 (120228398): prothrombin [K01313; EC 3.4.21.5]
  BAX (120243716): apoptosis regulator BAX isoform X1 [K02159]
  CASP3 (120246375): caspase-3 isoform X1 [K02187; EC 3.4.22.56]
  FADD (120233869): FAS-associated death domain protein [K02373]
  NFKB1 (120222817): nuclear factor NF-kappa-B p105 subunit isoform X1 [K02580]
  NFKBIB (120244615): NF-kappa-B inhibitor beta [K02581]
  RIPK1 (120241444): receptor-interacting serine/threonine-protein kinase 1 [K02861; EC 2.7.11.1]
  RPS3 (120229627): 40S ribosomal protein S3 [K02985]
  TNF (120221913): tumor necrosis factor [K03156]
  TNFRSF1A (120221151): tumor necrosis factor receptor superfamily member 1A isoform X1 [K03158]
  TRADD (120223347): tumor necrosis factor receptor type 1-associated DEATH domain protein isoform X1 [K03171]
  TRAF2 (120226445): TNF receptor-associated factor 2 [K03173; EC 2.3.2.27]
  TRAF6 (120232555): TNF receptor-associated factor 6 [K03175; EC 2.3.2.27]
  F2R (120240736): proteinase-activated receptor 1 [K03914]
  LPAR4 (120226556): lysophosphatidic acid receptor 4 [K04275]
  LPAR1 (120237558): lysophosphatidic acid receptor 1 [K04289]
  LPAR2 (120229195): lysophosphatidic acid receptor 2 [K04291]
  GNA12 (120228022): guanine nucleotide-binding protein subunit alpha-12 [K04346]
  MAPK1 (120238830): mitogen-activated protein kinase 1 isoform X1 [K04371; EC 2.7.11.24]
  MAPK3 (120242212): mitogen-activated protein kinase 3 isoform X1 [K04371; EC 2.7.11.24]
  FOS (120231952): proto-oncogene c-Fos [K04379]
  IL1R1 (120245902): interleukin-1 receptor type 1 isoform X1 [K04386]
  FASLG (120224200): tumor necrosis factor ligand superfamily member 6 [K04389]
  FAS (120223778): tumor necrosis factor receptor superfamily member 6 [K04390]
  RAC1 (120227958): ras-related C3 botulinum toxin substrate 1 isoform X1 [K04392]
  CDC42 (120231260): cell division control protein 42 homolog isoform X1 [K04393]
  120233626: cell division control protein 42 homolog [K04393]
  120246763: caspase-1-like isoform X1 [K04394; EC 3.4.22.57, 3.4.22.64]
  CASP7 (120235365): caspase-7 [K04397; EC 3.4.22.60]
  CASP8 (120220675): caspase-8 [K04398; EC 3.4.22.61]
  CASP9 (120229837): caspase-9 isoform X1 [K04399; EC 3.4.22.62]
  TAB1 (120233644): TGF-beta-activated kinase 1 and MAP3K7-binding protein 1 [K04403]
  TAB2 (120237570): TGF-beta-activated kinase 1 and MAP3K7-binding protein 2 [K04404]
  PAK1 (120229608): serine/threonine-protein kinase PAK 1 [K04409; EC 2.7.11.1]
  PAK2 (120244384): serine/threonine-protein kinase PAK 2 [K04410; EC 2.7.11.1]
  MAP3K7 (120231881): mitogen-activated protein kinase kinase kinase 7 isoform X1 [K04427; EC 2.7.11.25]
  MAPK8 (120232781): mitogen-activated protein kinase 8 isoform X1 [K04440; EC 2.7.11.24]
  MAPK10 (120244180): mitogen-activated protein kinase 10 isoform X1 [K04440; EC 2.7.11.24]
  MAPK9 (120245677): mitogen-activated protein kinase 9 isoform X1 [K04440; EC 2.7.11.24]
  MAPK14 (120233796): mitogen-activated protein kinase 14 isoform X1 [K04441; EC 2.7.11.24]
  MAPK13 (120233829): mitogen-activated protein kinase 13 [K04441; EC 2.7.11.24]
  MAPK12 (120234701): mitogen-activated protein kinase 12 [K04441; EC 2.7.11.24]
  MAPK11 (120235253): mitogen-activated protein kinase 11 [K04441; EC 2.7.11.24]
  JUN (120236252): transcription factor AP-1 [K04448]
  CHUK (120243217): inhibitor of nuclear factor kappa-B kinase subunit alpha isoform X1 [K04467; EC 2.7.11.10]
  RHOA (120229394): transforming protein RhoA [K04513]
  120249159: transforming protein RhoA-like [K04513]
  ROCK1 (120220661): rho-associated protein kinase 1 isoform X1 [K04514; EC 2.7.11.39]
  IL1B (120231517): interleukin-1 beta [K04519]
  GNA13 (120230247): guanine nucleotide-binding protein subunit alpha-13 [K04639]
  TNFSF10 (120234588): tumor necrosis factor ligand superfamily member 10 [K04721]
  120233928: tumor necrosis factor receptor superfamily member 10A/B [K04722]
  MYD88 (120235110): myeloid differentiation primary response protein MyD88 [K04729]
  IRAK1 (120221716): interleukin-1 receptor-associated kinase 1 isoform X1 [K04730; EC 2.7.11.1]
  IRAK4 (120246010): interleukin-1 receptor-associated kinase 4 isoform X1 [K04733; EC 2.7.11.1]
  NFKBIA (120248609): NF-kappa-B inhibitor alpha [K04734]
  RELA (120240185): transcription factor p65 [K04735]
  TIRAP (120247108): toll/interleukin-1 receptor domain-containing adapter protein isoform X1 [K05403]
  IL6 (120236228): interleukin-6 isoform X1 [K05405]
  IL18 (120229883): interleukin-18 [K05482]
  BAIAP2 (120228135): brain-specific angiogenesis inhibitor 1-associated protein 2 isoform X1 [K05627]
  ACTB (120228024): actin, cytoplasmic 1 [K05692]
  ACTG1 (120228303): actin, cytoplasmic 2 [K05692]
  PTPN6 (120220450): tyrosine-protein phosphatase non-receptor type 6 [K05697; EC 3.1.3.48]
  TJP1 (120233677): tight junction protein ZO-1 isoform X1 [K05701]
  FYN (120245246): tyrosine-protein kinase Fyn isoform X1 [K05703; EC 2.7.10.2]
  SRC (120228611): proto-oncogene tyrosine-protein kinase Src [K05704; EC 2.7.10.2]
  ITGB1 (120222633): integrin beta-1 [K05719]
  PAK3 (120241977): serine/threonine-protein kinase PAK 3 [K05733; EC 2.7.11.1]
  WASF2 (120231291): wiskott-Aldrich syndrome protein family member 2 [K05748]
  CYFIP1 (120222422): cytoplasmic FMR1-interacting protein 1 isoform X1 [K05749]
  CYFIP2 (120243327): cytoplasmic FMR1-interacting protein 2 isoform X1 [K05749]
  NCKAP1L (120220036): nck-associated protein 1-like [K05750]
  NCKAP1 (120236693): nck-associated protein 1 [K05750]
  BRK1 (120231306): protein BRICK1 [K05752]
  WASF1 (120225787): wiskott-Aldrich syndrome protein family member 1 isoform X1 [K05753]
  ARPC5L (120236302): actin-related protein 2/3 complex subunit 5-like protein [K05754]
  120245834: actin-related protein 2/3 complex subunit 5 [K05754]
  120245840: protein diaphanous homolog 1-like [K05754]
  ARPC4 (120231303): actin-related protein 2/3 complex subunit 4 isoform X1 [K05755]
  ARPC3 (120247985): actin-related protein 2/3 complex subunit 3 [K05756]
  ARPC1A (120227999): actin-related protein 2/3 complex subunit 1A [K05757]
  ARPC1B (120228025): actin-related protein 2/3 complex subunit 1B [K05757]
  ARPC2 (120232413): actin-related protein 2/3 complex subunit 2 [K05758]
  WASF3 (120247427): wiskott-Aldrich syndrome protein family member 3 isoform X1 [K06083]
  CLDN17 (120221800): claudin-17 [K06087]
  CLDN8 (120221808): claudin-8 [K06087]
  CLDN18 (120222408): claudin-18 isoform X1 [K06087]
  CLDN23 (120223008): claudin-23 [K06087]
  CLDN25 (120229860): putative claudin-25 [K06087]
  CLDN14 (120230088): claudin-14 [K06087]
  CLDN7 (120231408): claudin-7 [K06087]
  CLDN2 (120232650): claudin-2 [K06087]
  CLDN20 (120233036): claudin-20 [K06087]
  CLDN1 (120233098): claudin-1 [K06087]
  CLDN16 (120233100): LOW QUALITY PROTEIN: claudin-16 [K06087]
  120233120: putative claudin-24 [K06087]
  CLDN34 (120233143): claudin-34 [K06087]
  CLDN11 (120234590): claudin-11 [K06087]
  CLDN19 (120236075): claudin-19 [K06087]
  120238583: claudin-6-like [K06087]
  CLDN5 (120238807): claudin-5 [K06087]
  CLDN4 (120239279): claudin-4 [K06087]
  CLDN15 (120239295): claudin-15 isoform X1 [K06087]
  CLDN3 (120239318): claudin-3 [K06087]
  CLDN10 (120240855): claudin-10 isoform X1 [K06087]
  CLDN6 (120241499): claudin-6 [K06087]
  CLDN9 (120241566): claudin-9 [K06087]
  CLDN12 (120243793): claudin-12 [K06087]
  120244278: LOW QUALITY PROTEIN: putative claudin-24 [K06087]
  CLDN22 (120244279): claudin-22 [K06087]
  120247343: claudin-4 [K06087]
  OCLN (120247935): occludin [K06088]
  CTTN (120233897): src substrate cortactin isoform X1 [K06106]
  HCLS1 (120242904): hematopoietic lineage cell-specific protein [K06106]
  120230934: ATP-binding cassette, subfamily F, member 2 [K06185]
  ABL1 (120230153): tyrosine-protein kinase ABL1 isoform X1 [K06619; EC 2.7.10.2]
  IKBKB (120233999): inhibitor of nuclear factor kappa-B kinase subunit beta [K07209; EC 2.7.11.10]
  IKBKG (120226622): NF-kappa-B essential modulator [K07210]
  PTPN11 (120236974): tyrosine-protein phosphatase non-receptor type 11 isoform X1 [K07293; EC 3.1.3.48]
  120242567: tyrosine-protein phosphatase non-receptor type 11 [K07293; EC 3.1.3.48]
  NCK1 (120224471): cytoplasmic protein NCK1 isoform X1 [K07365]
  120223012: tubulin alpha-1B chain-like isoform X1 [K07374]
  120227184: tubulin alpha-1C chain-like [K07374]
  120227526: tubulin alpha-4A chain [K07374]
  120227529: tubulin alpha chain [K07374]
  120228924: tubulin alpha-8 chain [K07374]
  TUBAL3 (120237180): tubulin alpha chain-like 3 isoform X1 [K07374]
  120237885: tubulin alpha-1B chain [K07374]
  120237886: tubulin alpha-1C chain [K07374]
  120238803: tubulin alpha-3 chain-like [K07374]
  120238829: tubulin alpha-3 chain [K07374]
  TUBA8 (120243772): tubulin alpha-8 chain [K07374]
  TUBB6 (120220197): tubulin beta-6 chain isoform X1 [K07375]
  TUBB (120222655): tubulin beta chain [K07375]
  TUBB4B (120222766): tubulin beta-4B chain [K07375]
  TUBB4A (120223296): tubulin beta-4A chain [K07375]
  TUBB3 (120229069): tubulin beta-3 chain [K07375]
  TUBB1 (120234871): tubulin beta-1 chain isoform X1 [K07375]
  TUBB2A (120241436): tubulin beta-2A chain isoform X1 [K07375]
  ARHGEF12 (120229970): rho guanine nucleotide exchange factor 12 isoform X1 [K07532]
  RAB1A (120239052): LOW QUALITY PROTEIN: ras-related protein Rab-1A [K07874]
  ARF1 (120222426): ADP-ribosylation factor 1 [K07937]
  120244269: ADP-ribosylation factor 2 [K07937]
  ARF6 (120220270): ADP-ribosylation factor 6 [K07941]
  EZR (120245160): ezrin isoform X1 [K08007]
  LPAR5 (120220467): lysophosphatidic acid receptor 5 [K08390]
  120221184: cytochrome c [K08738]
  120221556: cytochrome c [K08738]
  120224242: cytochrome c [K08738]
  120230330: cytochrome c [K08738]
  120231297: cytochrome c [K08738]
  120232774: cytochrome c [K08738]
  120233433: cytochrome c [K08738]
  120236951: cytochrome c [K08738]
  120247050: cytochrome c [K08738]
  CXCL8 (120231052): interleukin-8 [K10030]
  TLR4 (120240966): toll-like receptor 4 [K10160]
  TLR5 (120234151): toll-like receptor 5 [K10168]
  MYH10 (120231384): myosin-10 isoform X1 [K10352]
  MYH11 (120232697): myosin-11 [K10352]
  MYH9 (120241162): myosin-9 [K10352]
  MYH14 (120241792): myosin-14 [K10352]
  MYO1A (120224875): unconventional myosin-Ia [K10356]
  MYO1E (120230880): unconventional myosin-Ie [K10356]
  MYO1B (120233451): unconventional myosin-Ib isoform X1 [K10356]
  MYO1H (120237709): unconventional myosin-Ih [K10356]
  MYO1G (120238915): unconventional myosin-Ig [K10356]
  MYO1F (120244832): unconventional myosin-If isoform X1 [K10356]
  MYO1D (120245062): unconventional myosin-Id [K10356]
  MYO1C (120245500): unconventional myosin-Ic isoform X1 [K10356]
  MYO5B (120229675): unconventional myosin-Vb isoform X1 [K10357]
  MYO5A (120235010): unconventional myosin-Va isoform X1 [K10357]
  MYO5C (120235049): unconventional myosin-Vc [K10357]
  MYO6 (120240915): LOW QUALITY PROTEIN: unconventional myosin-VI [K10358]
  NUCLEOLIN (120233352): nucleolin [K11294]
  ARHGEF1 (120241163): rho guanine nucleotide exchange factor 1 isoform X1 [K12330]
  ARHGEF11 (120244729): rho guanine nucleotide exchange factor 11 isoform X1 [K12331]
  MYO10 (120236190): unconventional myosin-X isoform X1 [K12559]
  ARHGEF2 (120244683): Rho guanine nucleotide exchange factor 2 [K12791]
  TAB3 (120242823): TGF-beta-activated kinase 1 and MAP3K7-binding protein 3 isoform X1 [K12793]
  120242234: apoptosis-associated speck-like protein containing a CARD [K12799]
  NLRP3 (120221401): NACHT, LRR and PYD domains-containing protein 3 [K12800]
  NAIP (120247957): LOW QUALITY PROTEIN: baculoviral IAP repeat-containing protein 1 [K12807]
  NHERF1 (120228189): sodium/hydrogen exchange regulatory cofactor NHE-RF1 [K13365]
  SEC24C (120233722): protein transport protein SEC24 [K14007]
  SEC24B (120236147): protein transport protein SEC24 [K14007]
  SEC24A (120238524): protein transport protein SEC24 [K14007]
  SEC24D (120246348): protein transport protein SEC24 [K14007]
  BAK1 (120238211): bcl-2 homologous antagonist/killer isoform X1 [K14021]
  ACTR2 (120239055): actin-related protein 2 [K17260]
  ROCK2 (120231144): rho-associated protein kinase 2 [K17388; EC 2.7.11.39]
  CYTH3 (120227964): cytohesin-3 isoform X1 [K18441]
  CYTH1 (120228279): cytohesin-1 isoform X1 [K18441]
  CYTH4 (120241192): cytohesin-4 [K18441]
  CYTH2 (120242339): cytohesin-2 isoform X1 [K18441]
  ACTR3 (120230365): actin-related protein 3 [K18584]
  ACTR3B (120230918): actin-related protein 3B isoform X1 [K18584]
  WIPF2 (120229059): WAS/WASL-interacting protein family member 2 [K19475]
  120230128: WAS/WASL-interacting protein [K19475]
  WIPF3 (120230333): WAS/WASL-interacting protein family member 3 [K19475]
  WIPF1 (120236423): WAS/WASL-interacting protein family member 1 [K19475]
  120239060: WAS/WASL-interacting protein [K19475]
  NCK2 (120221195): cytoplasmic protein NCK2 [K19862]
  BAIAP2L1 (120227979): BAI1-associated protein 2-like protein 1 [K20127]
  TMED10 (120231961): p24 family protein delta-1 [K20352]
  TMBIM6 (120237883): Bax inhibitor 1 [K21889]
  NLRP4 (120239683): NACHT, LRR and PYD domains-containing protein 4 [K22265]
  WASL (120236728): neural Wiskott-Aldrich syndrome protein [K23612]
  ABI1 (120222621): abl interactor 1 isoform X1 [K23649]
